# Propanoate metabolism - Photorhabdus asymbiotica
KEGG pathway pay00640
Organism: Photorhabdus asymbiotica (Prokaryotes > Bacteria > Enterobacteria > Photorhabdus)
Projected from a reference pathway through KEGG orthologs, so not all of it need apply to this organism.
Class: Metabolism > Carbohydrate metabolism

## Reactions
  Propanoyl-CoA <=> Propenoyl-CoA. Propanoyl-CoA + Oxygen <=> Propenoyl-CoA + Hydrogen peroxide (R12356, EC 1.3.3.6). Catalysed by acyl-CoA oxidase: aco (PAU_02326).
  Propenoyl-CoA <=> 3-Hydroxypropionyl-CoA. 3-Hydroxypropionyl-CoA <=> Propenoyl-CoA + H2O (R03045, EC 4.2.1.17). Catalysed by 3-hydroxyacyl-CoA dehydrogenase / enoyl-CoA hydratase / 3-hydroxybutyryl-CoA epimerase: fadJ (PAU_01417); 3-hydroxyacyl-CoA dehydrogenase / enoyl-CoA hydratase / 3-hydroxybutyryl-CoA epimerase / enoyl-CoA isomerase: fadB (PAU_03873).
  3-Oxopropanoate => Acetyl-CoA. 3-Oxopropanoate + CoA + NAD+ <=> Acetyl-CoA + CO2 + NADH + H+ (R00705, EC 1.2.1.18, 1.2.1.27). Catalysed by malonate-semialdehyde dehydrogenase (acetylating) / methylmalonate-semialdehyde dehydrogenase: PAU_02709.
  3-Oxopropanoate => Acetyl-CoA. 3-Oxopropanoate + CoA + NADP+ <=> Acetyl-CoA + CO2 + NADPH + H+ (R00706, EC 1.2.1.18). Catalysed by malonate-semialdehyde dehydrogenase (acetylating) / methylmalonate-semialdehyde dehydrogenase: PAU_02709.
  Propanoyl-CoA => (S)-Methylmalonyl-CoA. ATP + Propanoyl-CoA + HCO3- <=> ADP + Orthophosphate + (S)-Methylmalonyl-CoA (R01859, EC 6.4.1.3). Catalysed by acetyl-CoA/propionyl-CoA/long-chain acyl-CoA carboxylase, biotin carboxylase, biotin carboxyl carrier protein: PAU_00440.
  Oxaloacetate + Propanoyl-CoA <=> 2-Methylcitrate. 2-Methylcitrate + CoA <=> Propanoyl-CoA + Oxaloacetate + H2O (R00931, EC 2.3.3.5). Catalysed by 2-methylcitrate synthase: prpC (PAU_01235).
  2-Methylcitrate => (Z)-But-2-ene-1,2,3-tricarboxylate. 2-Methylcitrate <=> (Z)-But-2-ene-1,2,3-tricarboxylate + H2O (R04424, EC 4.2.1.79). Catalysed by 2-methylcitrate dehydratase: prpD (PAU_01236).
  (Z)-But-2-ene-1,2,3-tricarboxylate <=> (2S,3R)-3-Hydroxybutane-1,2,3-tricarboxylate. (2S,3R)-3-Hydroxybutane-1,2,3-tricarboxylate <=> (Z)-But-2-ene-1,2,3-tricarboxylate + H2O (R04425, EC 4.2.1.99). Catalysed by aconitate hydratase 2 / 2-methylisocitrate dehydratase: acnB (PAU_01141).
  (2S,3R)-3-Hydroxybutane-1,2,3-tricarboxylate <=> Succinate. (2S,3R)-3-Hydroxybutane-1,2,3-tricarboxylate <=> Pyruvate + Succinate (R00409, EC 4.1.3.30). Catalysed by methylisocitrate lyase: prpB (PAU_01234).
  Propanoyl-CoA <=> Propionyladenylate. Propionyladenylate + CoA <=> AMP + Propanoyl-CoA (R00926, EC 6.2.1.1, 6.2.1.17). Catalysed by acetyl-CoA synthetase: acs (PAU_00062); propionyl-CoA synthetase: prpE (PAU_01237).
  Propionyladenylate <=> Propanoate. ATP + Propanoate <=> Diphosphate + Propionyladenylate (R01354, EC 6.2.1.1, 6.2.1.17). Catalysed by acetyl-CoA synthetase: acs; propionyl-CoA synthetase: prpE.
  Propanoyl phosphate <=> Propanoyl-CoA. Propanoyl-CoA + Orthophosphate <=> Propanoyl phosphate + CoA (R00921, EC 2.3.1.8). Catalysed by phosphate acetyltransferase: pta (PAU_01512).
  2-Oxobutanoate <=> Propanoyl-CoA. 2-Oxobutanoate + CoA <=> Propanoyl-CoA + Formate (R06987, EC 2.3.1.54). Catalysed by formate C-acetyltransferase: pflB (PAU_02837).
  Thiamin diphosphate + 2-Oxobutanoate => 2-(alpha-Hydroxypropyl)thiamine diphosphate. 2-Oxobutanoate + Thiamin diphosphate <=> 2-(alpha-Hydroxypropyl)thiamine diphosphate + CO2 (R10996, EC 1.2.4.4). Catalysed by 2-oxoisovalerate dehydrogenase E1 component: PAU_02673.
  2-(alpha-Hydroxypropyl)thiamine diphosphate + Enzyme N6-(lipoyl)lysine <=> Enzyme N6-(S-propyldihydrolipoyl)lysine + Thiamin diphosphate (R10997, EC 1.2.4.4). Catalysed by 2-oxoisovalerate dehydrogenase E1 component: PAU_02673.
  Enzyme N6-(dihydrolipoyl)lysine => Enzyme N6-(lipoyl)lysine. Enzyme N6-(dihydrolipoyl)lysine + NAD+ <=> Enzyme N6-(lipoyl)lysine + NADH + H+ (R07618, EC 1.8.1.4). Catalysed by dihydrolipoyl dehydrogenase: lpdA (PAU_01140).
  Propanoate <=> Propanoyl phosphate. ATP + Propanoate <=> ADP + Propanoyl phosphate (R01353, EC 2.7.2.1). Catalysed by acetate kinase: ackA (PAU_01513).
  Propenoyl-CoA => Propanoyl-CoA. Propanoyl-CoA + NADP+ <=> Propenoyl-CoA + NADPH + H+ (R00919, EC 1.3.1.-). Catalysed by acrylyl-CoA reductase (NADPH): yhdH (PAU_03704).
  3-Oxopropanoate <=> beta-Alanine. L-Alanine + 3-Oxopropanoate <=> Pyruvate + beta-Alanine (R00907, EC 2.6.1.18). Catalysed by beta-alanine--pyruvate transaminase: PAU_02208.
  beta-Alanine <=> 3-Oxopropanoate. beta-Alanine + 2-Oxoglutarate <=> 3-Oxopropanoate + L-Glutamate (R00908, EC 2.6.1.19). Catalysed by 4-aminobutyrate aminotransferase: goaG (PAU_01177).
  Acetyl-CoA => Malonyl-CoA. ATP + Acetyl-CoA + HCO3- <=> ADP + Orthophosphate + Malonyl-CoA (R00742, EC 6.4.1.2). Catalysed by acetyl-CoA carboxylase, biotin carboxylase subunit: accC (PAU_03707), PAU_02227; acetyl-CoA carboxylase carboxyl transferase subunit alpha: accA (PAU_00660); acetyl-CoA carboxylase carboxyl transferase subunit beta: accD (PAU_01453); acetyl-CoA carboxylase biotin carboxyl carrier protein: accB (PAU_03706); acetyl-CoA/propionyl-CoA/long-chain acyl-CoA carboxylase, biotin carboxylase, biotin carboxyl carrier protein: PAU_00440.
  (S)-Methylmalonate semialdehyde => Propanoyl-CoA. (S)-Methylmalonate semialdehyde + CoA + NAD+ <=> Propanoyl-CoA + CO2 + NADH + H+ (R00935, EC 1.2.1.27). Catalysed by malonate-semialdehyde dehydrogenase (acetylating) / methylmalonate-semialdehyde dehydrogenase: PAU_02709.
  Succinate <=> Succinyl-CoA. ATP + Succinate + CoA <=> ADP + Orthophosphate + Succinyl-CoA (R00405, EC 6.2.1.5). Catalysed by succinyl-CoA synthetase alpha subunit: sucD (PAU_02971); succinyl-CoA synthetase beta subunit: sucC (PAU_02972).
  Glycerone phosphate => Methylglyoxal. Glycerone phosphate <=> Methylglyoxal + Orthophosphate (R01016, EC 4.2.3.3). Catalysed by methylglyoxal synthase: mgsA (PAU_02739).
  Methylglyoxal => Hydroxyacetone. Methylglyoxal + NADPH + H+ <=> Hydroxyacetone + NADP+ (R02528, EC 1.1.1.-). Catalysed by NADP-dependent alcohol dehydrogenase: yqhD (PAU_02906).
  Hydroxyacetone => Propane-1,2-diol. Propane-1,2-diol + NAD+ <=> Hydroxyacetone + NADH + H+ (R10717, EC 1.1.1.6). Catalysed by glycerol dehydrogenase: gldA (PAU_03738).
  (S)-Lactaldehyde <=> Methylglyoxal. (S)-Lactaldehyde + NAD+ <=> Methylglyoxal + NADH + H+ (R10715, EC 1.1.1.6). Catalysed by glycerol dehydrogenase: gldA.

## Compounds on the reference map, across all species
Acetyl-CoA; Succinate; Thiamin diphosphate; Malonyl-CoA; Succinyl-CoA; beta-Alanine; Propanoyl-CoA; 2-Oxobutanoate; Glycerone phosphate; Propanoate; (S)-Lactate; 3-Oxopropanoate; (S)-Lactaldehyde; Propanal; Acrylic acid; Methylglyoxal; Propane-1,2-diol; (S)-Methylmalonyl-CoA; Propynoate; Lactoyl-CoA; Propenoyl-CoA; 3-Hydroxypropanoate; (R)-Methylmalonyl-CoA; Methylmalonate; 2-Methylcitrate; beta-Alanyl-CoA; Propanoyl phosphate; (Z)-But-2-ene-1,2,3-tricarboxylate; (2S,3R)-3-Hydroxybutane-1,2,3-tricarboxylate; Hydroxyacetone; 3-Hydroxypropionyl-CoA; Propane-1-ol; Propionyladenylate; 2-Hydroxybutanoic acid; 3-Oxopropionyl-CoA; (S)-Methylmalonate semialdehyde; Enzyme N6-(lipoyl)lysine; Enzyme N6-(dihydrolipoyl)lysine; 2-(alpha-Hydroxypropyl)thiamine diphosphate; Enzyme N6-(S-propyldihydrolipoyl)lysine; 2-Methyl-trans-aconitate

## Modules complete in this genome
  Methylcitrate cycle (M00982)

## Related pathways
  Glycolysis / Gluconeogenesis; Citrate cycle (TCA cycle); Glycine, serine and threonine metabolism; Cysteine and methionine metabolism; Valine, leucine and isoleucine degradation; beta-Alanine metabolism; Pyruvate metabolism; C5-Branched dibasic acid metabolism; Pantothenate and CoA biosynthesis
